Glycolate biosynthesis in Neoroseomonas marina

Class: Organic acid metabolism. Proteins placed by automatic annotation (unreviewed entries).

Sub-pathway: glycolate from 2-phosphoglycolate
Step 1 of 1: phosphoglycolate phosphatase (EC 3.1.3.18). Genes: gph (GWK16_20360, A0A848EGQ4)
  2-phosphoglycolate + H2O = glycolate + phosphate [RHEA:14369]
